Regulon: OMERI01G22970 targets (part 3 of 6)
Species: Oryza meridionalis
Database: PlantRegMap
Method: promoter scan with the factor's binding motif, no further support

Genes with the motif in their promoter, continued:
OMERI03G20940, OMERI03G20960, OMERI03G21000, OMERI03G21010, OMERI03G21020, OMERI03G21030, OMERI03G21060, OMERI03G21120, OMERI03G21190, OMERI03G21250, OMERI03G21270, OMERI03G21290, OMERI03G21310, OMERI03G21340, OMERI03G21360, OMERI03G21370, OMERI03G21440, OMERI03G21460, OMERI03G21470, OMERI03G21510, OMERI03G21570, OMERI03G21580, OMERI03G21610, OMERI03G21740, OMERI03G21750,
OMERI03G21760, OMERI03G21770, OMERI03G21810, OMERI03G21850, OMERI03G21870, OMERI03G21920, OMERI03G21930, OMERI03G21940, OMERI03G21960, OMERI03G21980, OMERI03G22040, OMERI03G22070, OMERI03G22080, OMERI03G22100, OMERI03G22180, OMERI03G22190, OMERI03G22250, OMERI03G22270, OMERI03G22320, OMERI03G22330, OMERI03G22340, OMERI03G22350, OMERI03G22370, OMERI03G22380, OMERI03G22390,
OMERI03G22410, OMERI03G22460, OMERI03G22470, OMERI03G22500, OMERI03G22510, OMERI03G22540, OMERI03G22570, OMERI03G22580, OMERI03G22590, OMERI03G22600, OMERI03G22690, OMERI03G22710, OMERI03G22720, OMERI03G22740, OMERI03G22760, OMERI03G22770, OMERI03G22780, OMERI03G22800, OMERI03G22820, OMERI03G22870, OMERI03G22900, OMERI03G22920, OMERI03G22960, OMERI03G22980, OMERI03G22990,
OMERI03G23010, OMERI03G23040, OMERI03G23060, OMERI03G23130, OMERI03G23150, OMERI03G23170, OMERI03G23220, OMERI03G23280, OMERI03G23290, OMERI03G23320, OMERI03G23350, OMERI03G23370, OMERI03G23390, OMERI03G23410, OMERI03G23440, OMERI03G23480, OMERI03G23500, OMERI03G23540, OMERI03G23690, OMERI03G23700, OMERI03G23710, OMERI03G23770, OMERI03G23790, OMERI03G23860, OMERI03G23930,
OMERI03G23950, OMERI03G24130, OMERI03G24140, OMERI03G24230, OMERI03G24240, OMERI03G24270, OMERI03G24310, OMERI03G24320, OMERI03G24340, OMERI03G24350, OMERI03G24400, OMERI03G24410, OMERI03G24440, OMERI03G24510, OMERI03G24540, OMERI03G24550, OMERI03G24560, OMERI03G24620, OMERI03G24630, OMERI03G24640, OMERI03G24670, OMERI03G24710, OMERI03G24770, OMERI03G24800, OMERI03G24860,
OMERI03G24890, OMERI03G24950, OMERI03G24960, OMERI03G24970, OMERI03G24990, OMERI03G25000, OMERI03G25020, OMERI03G25030, OMERI03G25070, OMERI03G25100, OMERI03G25130, OMERI03G25140, OMERI03G25190, OMERI03G25240, OMERI03G25300, OMERI03G25350, OMERI03G25390, OMERI03G25460, OMERI03G25470, OMERI03G25540, OMERI03G25550, OMERI03G25560, OMERI03G25580, OMERI03G25600, OMERI03G25610,
OMERI03G25630, OMERI03G25710, OMERI03G25720, OMERI03G25730, OMERI03G25740, OMERI03G25830, OMERI03G25860, OMERI03G25910, OMERI03G26000, OMERI03G26040, OMERI03G26050, OMERI03G26060, OMERI03G26070, OMERI03G26080, OMERI03G26150, OMERI03G26170, OMERI03G26200, OMERI03G26220, OMERI03G26240, OMERI03G26250, OMERI03G26260, OMERI03G26290, OMERI03G26320, OMERI03G26330, OMERI03G26340,
OMERI03G26370, OMERI03G26410, OMERI03G26490, OMERI03G26500, OMERI03G26530, OMERI03G26550, OMERI03G26560, OMERI03G26580, OMERI03G26630, OMERI03G26650, OMERI03G26660, OMERI03G26700, OMERI03G26730, OMERI03G26750, OMERI03G26760, OMERI03G26820, OMERI03G26880, OMERI03G26890, OMERI03G26910, OMERI03G26920, OMERI03G26930, OMERI03G26940, OMERI03G26950, OMERI03G26960, OMERI03G26980,
OMERI03G27010, OMERI03G27020, OMERI03G27060, OMERI03G27070, OMERI03G27080, OMERI03G27100, OMERI03G27130, OMERI03G27150, OMERI03G27160, OMERI03G27190, OMERI03G27210, OMERI03G27260, OMERI03G27270, OMERI03G27280, OMERI03G27290, OMERI03G27300, OMERI03G27370, OMERI03G27390, OMERI03G27410, OMERI03G27420, OMERI03G27430, OMERI03G27470, OMERI03G27480, OMERI03G27490, OMERI03G27530,
OMERI03G27550, OMERI03G27580, OMERI03G27600, OMERI03G27620, OMERI03G27690, OMERI03G27750, OMERI03G27760, OMERI03G27780, OMERI03G27790, OMERI03G27820, OMERI03G27850, OMERI03G27890, OMERI03G27910, OMERI03G27960, OMERI03G27970, OMERI03G27980, OMERI03G28020, OMERI03G28040, OMERI03G28110, OMERI03G28140, OMERI03G28180, OMERI03G28260, OMERI03G28270, OMERI03G28290, OMERI03G28300,
OMERI03G28320, OMERI03G28330, OMERI03G28340, OMERI03G28400, OMERI03G28410, OMERI03G28420, OMERI03G28460, OMERI03G28490, OMERI03G28520, OMERI03G28530, OMERI03G28600, OMERI03G28610, OMERI03G28640, OMERI03G28650, OMERI03G28660, OMERI03G28720, OMERI03G28750, OMERI03G28830, OMERI03G28870, OMERI03G28920, OMERI03G28950, OMERI03G28970, OMERI03G28980, OMERI03G28990, OMERI03G29000,
OMERI03G29010, OMERI03G29020, OMERI03G29030, OMERI03G29040, OMERI03G29080, OMERI03G29090, OMERI03G29100, OMERI03G29130, OMERI03G29150, OMERI03G29200, OMERI03G29220, OMERI03G29250, OMERI03G29270, OMERI03G29290, OMERI03G29300, OMERI03G29310, OMERI03G29330, OMERI03G29380, OMERI03G29410, OMERI03G29420, OMERI03G29430, OMERI03G29440, OMERI03G29520, OMERI03G29560, OMERI03G29570,
OMERI03G29580, OMERI03G29620, OMERI03G29650, OMERI03G29660, OMERI03G29690, OMERI03G29720, OMERI03G29730, OMERI03G29770, OMERI03G29810, OMERI03G29850, OMERI03G29860, OMERI03G29890, OMERI03G29930, OMERI03G29960, OMERI03G29970, OMERI03G29980, OMERI03G30040, OMERI03G30100, OMERI03G30140, OMERI03G30160, OMERI03G30180, OMERI03G30190, OMERI03G30220, OMERI03G30230, OMERI03G30240,
OMERI03G30270, OMERI03G30280, OMERI03G30290, OMERI03G30300, OMERI03G30360, OMERI03G30380, OMERI03G30410, OMERI03G30420, OMERI03G30480, OMERI03G30520, OMERI03G30540, OMERI03G30560, OMERI03G30570, OMERI03G30580, OMERI03G30600, OMERI03G30610, OMERI03G30630, OMERI03G30650, OMERI03G30660, OMERI03G30670, OMERI03G30700, OMERI03G30710, OMERI03G30740, OMERI03G30800, OMERI03G30820,
OMERI03G30850, OMERI03G30880, OMERI03G30890, OMERI03G30910, OMERI03G30930, OMERI03G30950, OMERI03G30960, OMERI03G30980, OMERI03G31000, OMERI03G31060, OMERI03G31080, OMERI03G31140, OMERI03G31180, OMERI03G31210, OMERI03G31220, OMERI03G31260, OMERI03G31270, OMERI03G31290, OMERI03G31310, OMERI03G31320, OMERI03G31350, OMERI03G31360, OMERI03G31380, OMERI03G31410, OMERI03G31420,
OMERI03G31430, OMERI03G31440, OMERI03G31450, OMERI03G31470, OMERI03G31480, OMERI03G31510, OMERI03G31550, OMERI03G31560, OMERI03G31580, OMERI03G31610, OMERI03G31620, OMERI03G31630, OMERI03G31640, OMERI03G31710, OMERI03G31720, OMERI03G31730, OMERI03G31760, OMERI03G31780, OMERI03G31820, OMERI03G31840, OMERI03G31890, OMERI03G31900, OMERI03G31990, OMERI03G32000, OMERI03G32060,
OMERI03G32090, OMERI03G32150, OMERI03G32170, OMERI03G32180, OMERI03G32190, OMERI03G32200, OMERI03G32250, OMERI03G32350, OMERI03G32360, OMERI03G32390, OMERI03G32410, OMERI03G32420, OMERI03G32450, OMERI03G32560, OMERI03G32600, OMERI03G32660, OMERI03G32690, OMERI03G32730, OMERI03G32790, OMERI03G32800, OMERI03G32840, OMERI03G32850, OMERI03G32870, OMERI03G32900, OMERI03G32910,
OMERI03G32930, OMERI03G32950, OMERI03G32980, OMERI03G32990, OMERI03G33010, OMERI03G33040, OMERI03G33100, OMERI03G33110, OMERI03G33160, OMERI03G33170, OMERI03G33180, OMERI03G33190, OMERI03G33210, OMERI03G33270, OMERI03G33280, OMERI03G33290, OMERI03G33310, OMERI03G33320, OMERI03G33330, OMERI03G33340, OMERI03G33370, OMERI03G33400, OMERI03G33430, OMERI03G33460, OMERI03G33500,
OMERI03G33520, OMERI03G33560, OMERI03G33600, OMERI03G33610, OMERI03G33650, OMERI03G33680, OMERI03G33690, OMERI03G33750, OMERI03G33770, OMERI03G33780, OMERI03G33790, OMERI03G33810, OMERI03G33830, OMERI03G33840, OMERI03G33850, OMERI03G33860, OMERI03G33870, OMERI03G33880, OMERI03G33930, OMERI03G33960, OMERI03G33980, OMERI03G33990, OMERI03G34010, OMERI03G34030, OMERI03G34050,
OMERI03G34080, OMERI03G34130, OMERI03G34140, OMERI03G34150, OMERI03G34160, OMERI03G34200, OMERI03G34210, OMERI03G34250, OMERI03G34260, OMERI03G34270, OMERI03G34330, OMERI03G34340, OMERI03G34390, OMERI03G34400, OMERI03G34410, OMERI03G34460, OMERI03G34470, OMERI03G34480, OMERI03G34520, OMERI03G34540, OMERI03G34560, OMERI03G34630, OMERI03G34640, OMERI03G34670, OMERI03G34700,
OMERI03G34710, OMERI03G34720, OMERI03G34740, OMERI03G34780, OMERI03G34790, OMERI03G34890, OMERI03G34900, OMERI03G34940, OMERI03G34960, OMERI03G34970, OMERI03G34980, OMERI03G35010, OMERI03G35040, OMERI03G35060, OMERI03G35070, OMERI03G35080, OMERI03G35140, OMERI03G35150, OMERI03G35180, OMERI03G35210, OMERI03G35220, OMERI03G35250, OMERI03G35260, OMERI03G35270, OMERI03G35340,
OMERI03G35360, OMERI03G35370, OMERI03G35390, OMERI03G35410, OMERI03G35430, OMERI03G35460, OMERI03G35500, OMERI03G35510, OMERI03G35550, OMERI03G35560, OMERI03G35600, OMERI03G35630, OMERI03G35660, OMERI03G35670, OMERI03G35680, OMERI03G35700, OMERI03G35760, OMERI03G35780, OMERI03G35810, OMERI03G35860, OMERI03G35870, OMERI03G35900, OMERI03G35920, OMERI03G35940, OMERI03G35990,
OMERI03G36020, OMERI03G36030, OMERI03G36050, OMERI03G36110, OMERI03G36140, OMERI03G36150, OMERI03G36160, OMERI03G36200, OMERI03G36220, OMERI03G36270, OMERI03G36280, OMERI03G36380, OMERI03G36390, OMERI03G36430, OMERI03G36450, OMERI03G36530, OMERI03G36550, OMERI03G36560, OMERI03G36800, OMERI03G36820, OMERI03G36850, OMERI03G36870, OMERI03G36890, OMERI03G36960, OMERI03G36970,
OMERI03G36980, OMERI03G36990, OMERI03G37010, OMERI03G37020, OMERI03G37030, OMERI03G37080, OMERI03G37110, OMERI03G37140, OMERI03G37160, OMERI03G37180, OMERI03G37210, OMERI03G37240, OMERI03G37250, OMERI03G37310, OMERI03G37340, OMERI03G37350, OMERI03G37380, OMERI03G37440, OMERI03G37450, OMERI03G37510, OMERI03G37520, OMERI03G37530, OMERI03G37540, OMERI03G37560, OMERI03G37570,
OMERI03G37590, OMERI03G37620, OMERI03G37640, OMERI03G37670, OMERI03G37690, OMERI03G37710, OMERI03G37750, OMERI03G37810, OMERI03G37820, OMERI03G37830, OMERI03G37850, OMERI03G37870, OMERI03G37880, OMERI03G37890, OMERI03G37900, OMERI03G37920, OMERI03G37950, OMERI03G37960, OMERI03G37970, OMERI03G38010, OMERI03G38050, OMERI03G38130, OMERI03G38140, OMERI03G38150, OMERI03G38160,
OMERI03G38200, OMERI03G38210, OMERI03G38310, OMERI03G38320, OMERI03G38360, OMERI04G00010, OMERI04G00020, OMERI04G00040, OMERI04G00090, OMERI04G00100, OMERI04G00140, OMERI04G00160, OMERI04G00270, OMERI04G00280, OMERI04G00310, OMERI04G00410, OMERI04G00420, OMERI04G00440, OMERI04G00460, OMERI04G00480, OMERI04G00500, OMERI04G00540, OMERI04G00600, OMERI04G00620, OMERI04G00710,
OMERI04G00740, OMERI04G00750, OMERI04G00760, OMERI04G00850, OMERI04G00890, OMERI04G00900, OMERI04G00960, OMERI04G01040, OMERI04G01050, OMERI04G01070, OMERI04G01120, OMERI04G01150, OMERI04G01190, OMERI04G01250, OMERI04G01260, OMERI04G01280, OMERI04G01290, OMERI04G01300, OMERI04G01330, OMERI04G01400, OMERI04G01410, OMERI04G01430, OMERI04G01460, OMERI04G01510, OMERI04G01520,
OMERI04G01550, OMERI04G01620, OMERI04G01720, OMERI04G01770, OMERI04G01780, OMERI04G01790, OMERI04G01810, OMERI04G01850, OMERI04G01910, OMERI04G02030, OMERI04G02090, OMERI04G02100, OMERI04G02110, OMERI04G02140, OMERI04G02150, OMERI04G02160, OMERI04G02190, OMERI04G02230, OMERI04G02250, OMERI04G02300, OMERI04G02310, OMERI04G02340, OMERI04G02350, OMERI04G02370, OMERI04G02390,
OMERI04G02420, OMERI04G02430, OMERI04G02440, OMERI04G02500, OMERI04G02510, OMERI04G02550, OMERI04G02560, OMERI04G02580, OMERI04G02660, OMERI04G02700, OMERI04G02720, OMERI04G02730, OMERI04G02740, OMERI04G02760, OMERI04G02770, OMERI04G02780, OMERI04G02810, OMERI04G02850, OMERI04G02860, OMERI04G02890, OMERI04G02940, OMERI04G02950, OMERI04G02980, OMERI04G03010, OMERI04G03040,
OMERI04G03060, OMERI04G03080, OMERI04G03150, OMERI04G03160, OMERI04G03180, OMERI04G03240, OMERI04G03330, OMERI04G03420, OMERI04G03450, OMERI04G03530, OMERI04G03560, OMERI04G03570, OMERI04G03610, OMERI04G03620, OMERI04G03640, OMERI04G03650, OMERI04G03680, OMERI04G03730, OMERI04G03770, OMERI04G03780, OMERI04G03820, OMERI04G03850, OMERI04G03930, OMERI04G03950, OMERI04G03960,
OMERI04G03980, OMERI04G04020, OMERI04G04030, OMERI04G04060, OMERI04G04070, OMERI04G04170, OMERI04G04200, OMERI04G04230, OMERI04G04240, OMERI04G04250, OMERI04G04290, OMERI04G04340, OMERI04G04420, OMERI04G04580, OMERI04G04590, OMERI04G04600, OMERI04G04620, OMERI04G04700, OMERI04G04730, OMERI04G04750, OMERI04G04790, OMERI04G04840, OMERI04G04870, OMERI04G04900, OMERI04G04910,
OMERI04G04920, OMERI04G04940, OMERI04G04960, OMERI04G04990, OMERI04G05000, OMERI04G05020, OMERI04G05030, OMERI04G05090, OMERI04G05100, OMERI04G05110, OMERI04G05190, OMERI04G05260, OMERI04G05280, OMERI04G05320, OMERI04G05330, OMERI04G05370, OMERI04G05430, OMERI04G05450, OMERI04G05490, OMERI04G05500, OMERI04G05550, OMERI04G05590, OMERI04G05620, OMERI04G05630, OMERI04G05640,
OMERI04G05660, OMERI04G05680, OMERI04G05720, OMERI04G05730, OMERI04G05740, OMERI04G05760, OMERI04G05790, OMERI04G05800, OMERI04G05850, OMERI04G06000, OMERI04G06020, OMERI04G06030, OMERI04G06100, OMERI04G06120, OMERI04G06140, OMERI04G06190, OMERI04G06200, OMERI04G06210, OMERI04G06220, OMERI04G06240, OMERI04G06270, OMERI04G06290, OMERI04G06300, OMERI04G06370, OMERI04G06500,
OMERI04G06550, OMERI04G06580, OMERI04G06650, OMERI04G06670, OMERI04G06700, OMERI04G06710, OMERI04G06720, OMERI04G06740, OMERI04G06880, OMERI04G06910, OMERI04G06970, OMERI04G06990, OMERI04G07010, OMERI04G07060, OMERI04G07110, OMERI04G07120, OMERI04G07130, OMERI04G07140, OMERI04G07160, OMERI04G07170, OMERI04G07180, OMERI04G07190, OMERI04G07220, OMERI04G07280, OMERI04G07290,
OMERI04G07300, OMERI04G07310, OMERI04G07320, OMERI04G07370, OMERI04G07390, OMERI04G07420, OMERI04G07440, OMERI04G07490, OMERI04G07500, OMERI04G07560, OMERI04G07640, OMERI04G07660, OMERI04G07670, OMERI04G07680, OMERI04G07690, OMERI04G07700, OMERI04G07710, OMERI04G07720, OMERI04G07780, OMERI04G07790, OMERI04G07820, OMERI04G07840, OMERI04G07850, OMERI04G07860, OMERI04G07870,
OMERI04G07890, OMERI04G07910, OMERI04G07920, OMERI04G07930, OMERI04G07960, OMERI04G07980, OMERI04G07990, OMERI04G08050, OMERI04G08100, OMERI04G08130, OMERI04G08170, OMERI04G08240, OMERI04G08340, OMERI04G08360, OMERI04G08460, OMERI04G08520, OMERI04G08530, OMERI04G08570, OMERI04G08600, OMERI04G08620, OMERI04G08710, OMERI04G08740, OMERI04G08760, OMERI04G08770, OMERI04G08830,
OMERI04G08860, OMERI04G08880, OMERI04G08890, OMERI04G08900, OMERI04G08910, OMERI04G08920, OMERI04G08930, OMERI04G08940, OMERI04G08960, OMERI04G09000, OMERI04G09030, OMERI04G09070, OMERI04G09090, OMERI04G09100, OMERI04G09150, OMERI04G09180, OMERI04G09210, OMERI04G09230, OMERI04G09260, OMERI04G09270, OMERI04G09290, OMERI04G09300, OMERI04G09340, OMERI04G09370, OMERI04G09390,
OMERI04G09420, OMERI04G09430, OMERI04G09450, OMERI04G09510, OMERI04G09530, OMERI04G09540, OMERI04G09550, OMERI04G09580, OMERI04G09600, OMERI04G09620, OMERI04G09670, OMERI04G09690, OMERI04G09700, OMERI04G09770, OMERI04G09780, OMERI04G09810, OMERI04G09840, OMERI04G09940, OMERI04G10030, OMERI04G10040, OMERI04G10050, OMERI04G10060, OMERI04G10070, OMERI04G10090, OMERI04G10150,
OMERI04G10170, OMERI04G10200, OMERI04G10220, OMERI04G10240, OMERI04G10310, OMERI04G10360, OMERI04G10370, OMERI04G10420, OMERI04G10530, OMERI04G10540, OMERI04G10560, OMERI04G10570, OMERI04G10580, OMERI04G10630, OMERI04G10660, OMERI04G10680, OMERI04G10690, OMERI04G10750, OMERI04G10760, OMERI04G10810, OMERI04G10910, OMERI04G10920, OMERI04G10930, OMERI04G10970, OMERI04G11010,
OMERI04G11040, OMERI04G11050, OMERI04G11060, OMERI04G11080, OMERI04G11140, OMERI04G11170, OMERI04G11190, OMERI04G11200, OMERI04G11230, OMERI04G11250, OMERI04G11280, OMERI04G11340, OMERI04G11460, OMERI04G11470, OMERI04G11530, OMERI04G11540, OMERI04G11560, OMERI04G11570, OMERI04G11590, OMERI04G11730, OMERI04G11750, OMERI04G11760, OMERI04G11770, OMERI04G11780, OMERI04G11790,
OMERI04G11810, OMERI04G11860, OMERI04G11880, OMERI04G11910, OMERI04G11940, OMERI04G11950, OMERI04G11960, OMERI04G11970, OMERI04G11990, OMERI04G12000, OMERI04G12010, OMERI04G12020, OMERI04G12040, OMERI04G12060, OMERI04G12080, OMERI04G12110, OMERI04G12140, OMERI04G12160, OMERI04G12170, OMERI04G12240, OMERI04G12270, OMERI04G12320, OMERI04G12330, OMERI04G12350, OMERI04G12360,
OMERI04G12390, OMERI04G12430, OMERI04G12440, OMERI04G12460, OMERI04G12470, OMERI04G12560, OMERI04G12570, OMERI04G12680, OMERI04G12720, OMERI04G12730, OMERI04G12740, OMERI04G12750, OMERI04G12770, OMERI04G12780, OMERI04G12870, OMERI04G12890, OMERI04G12900, OMERI04G12960, OMERI04G13020, OMERI04G13070, OMERI04G13170, OMERI04G13190, OMERI04G13200, OMERI04G13210, OMERI04G13300,
OMERI04G13330, OMERI04G13350, OMERI04G13410, OMERI04G13420, OMERI04G13470, OMERI04G13510, OMERI04G13540, OMERI04G13590, OMERI04G13600, OMERI04G13630, OMERI04G13680, OMERI04G13690, OMERI04G13720, OMERI04G13780, OMERI04G13870, OMERI04G13880, OMERI04G13940, OMERI04G13990, OMERI04G14030, OMERI04G14070, OMERI04G14090, OMERI04G14110, OMERI04G14120, OMERI04G14140, OMERI04G14150,
OMERI04G14160, OMERI04G14170, OMERI04G14210, OMERI04G14250, OMERI04G14280, OMERI04G14330, OMERI04G14350, OMERI04G14380, OMERI04G14390, OMERI04G14400, OMERI04G14440, OMERI04G14480, OMERI04G14500, OMERI04G14510, OMERI04G14530, OMERI04G14540, OMERI04G14570, OMERI04G14660, OMERI04G14730, OMERI04G14740, OMERI04G14830, OMERI04G14860, OMERI04G14870, OMERI04G14970, OMERI04G14980,
OMERI04G15000, OMERI04G15010, OMERI04G15070, OMERI04G15110, OMERI04G15170, OMERI04G15180, OMERI04G15200, OMERI04G15220, OMERI04G15230, OMERI04G15260, OMERI04G15280, OMERI04G15290, OMERI04G15340, OMERI04G15350, OMERI04G15380, OMERI04G15400, OMERI04G15410, OMERI04G15430, OMERI04G15440, OMERI04G15450, OMERI04G15460, OMERI04G15480, OMERI04G15500, OMERI04G15530, OMERI04G15540,
OMERI04G15610, OMERI04G15620, OMERI04G15640, OMERI04G15650, OMERI04G15660, OMERI04G15690, OMERI04G15720, OMERI04G15740, OMERI04G15760, OMERI04G15770, OMERI04G15780, OMERI04G15790, OMERI04G15820, OMERI04G15840, OMERI04G15910, OMERI04G15920, OMERI04G16010, OMERI04G16060, OMERI04G16080, OMERI04G16090, OMERI04G16140, OMERI04G16160, OMERI04G16180, OMERI04G16190, OMERI04G16210,
OMERI04G16250, OMERI04G16280, OMERI04G16310, OMERI04G16330, OMERI04G16390, OMERI04G16410, OMERI04G16430, OMERI04G16450, OMERI04G16490, OMERI04G16550, OMERI04G16560, OMERI04G16590, OMERI04G16600, OMERI04G16620, OMERI04G16670, OMERI04G16790, OMERI04G16830, OMERI04G16920, OMERI04G16930, OMERI04G16940, OMERI04G16960, OMERI04G17020, OMERI04G17060, OMERI04G17090, OMERI04G17100,
OMERI04G17120, OMERI04G17130, OMERI04G17140, OMERI04G17170, OMERI04G17230, OMERI04G17240, OMERI04G17260, OMERI04G17290, OMERI04G17360, OMERI04G17370, OMERI04G17390, OMERI04G17400, OMERI04G17460, OMERI04G17490, OMERI04G17530, OMERI04G17590, OMERI04G17610, OMERI04G17630, OMERI04G17660, OMERI04G17670, OMERI04G17680, OMERI04G17690, OMERI04G17760, OMERI04G17830, OMERI04G17860,
OMERI04G17910, OMERI04G17970, OMERI04G18010, OMERI04G18080, OMERI04G18200, OMERI04G18220, OMERI04G18240, OMERI04G18270, OMERI04G18340, OMERI04G18380, OMERI04G18390, OMERI04G18430, OMERI04G18440, OMERI04G18460, OMERI04G18470, OMERI04G18530, OMERI04G18570, OMERI04G18580, OMERI04G18600, OMERI04G18650, OMERI04G18690, OMERI04G18750, OMERI04G18760, OMERI04G18800, OMERI04G18830,
OMERI04G18870, OMERI04G18970, OMERI04G19000, OMERI04G19020, OMERI04G19030, OMERI04G19090, OMERI04G19130, OMERI04G19150, OMERI04G19170, OMERI04G19280, OMERI04G19330, OMERI04G19340, OMERI04G19440, OMERI04G19450, OMERI04G19460, OMERI04G19510, OMERI04G19530, OMERI04G19540, OMERI04G19570, OMERI04G19590, OMERI04G19600, OMERI04G19640, OMERI04G19660, OMERI04G19750, OMERI04G19770,
OMERI04G19880, OMERI04G19890, OMERI04G20000, OMERI04G20060, OMERI04G20120, OMERI04G20170, OMERI04G20230, OMERI04G20240, OMERI04G20250, OMERI04G20300, OMERI04G20310, OMERI04G20340, OMERI04G20360, OMERI04G20410, OMERI04G20420, OMERI04G20450, OMERI04G20480, OMERI04G20500, OMERI04G20560, OMERI04G20640, OMERI04G20660, OMERI04G20670, OMERI04G20710, OMERI04G20730, OMERI04G20790,
OMERI04G20800, OMERI04G20850, OMERI04G20860, OMERI04G20940, OMERI04G20960, OMERI04G21000, OMERI04G21020, OMERI04G21040, OMERI04G21050, OMERI04G21070, OMERI04G21130, OMERI04G21160, OMERI04G21170, OMERI04G21190, OMERI04G21200, OMERI04G21230, OMERI04G21240, OMERI04G21370, OMERI04G21380, OMERI04G21410, OMERI04G21460, OMERI04G21480, OMERI04G21500, OMERI04G21510, OMERI04G21520,
OMERI04G21540, OMERI04G21560, OMERI04G21580, OMERI04G21590, OMERI04G21630, OMERI04G21670, OMERI04G21690, OMERI04G21710, OMERI04G21730, OMERI04G21740, OMERI04G21760, OMERI04G21790, OMERI04G21820, OMERI04G21850, OMERI04G21870, OMERI04G21880, OMERI04G21910, OMERI04G21950, OMERI04G21990, OMERI04G22000, OMERI04G22010, OMERI04G22020, OMERI04G22120, OMERI04G22130, OMERI04G22190,
OMERI04G22210, OMERI04G22240, OMERI04G22290, OMERI04G22340, OMERI04G22380, OMERI04G22440, OMERI04G22550, OMERI04G22560, OMERI04G22570, OMERI04G22610, OMERI04G22620, OMERI04G22650, OMERI04G22700, OMERI04G22710, OMERI04G22720, OMERI04G22750, OMERI04G22810, OMERI04G22870, OMERI04G22890, OMERI04G22900, OMERI04G22920, OMERI04G22930, OMERI04G22940, OMERI04G22950, OMERI04G22970,
OMERI04G22990, OMERI04G23030, OMERI04G23060, OMERI04G23110, OMERI04G23140, OMERI04G23160, OMERI04G23240, OMERI04G23260, OMERI04G23280, OMERI04G23290, OMERI04G23340, OMERI04G23450, OMERI04G23460, OMERI04G23490, OMERI04G23530, OMERI04G23550, OMERI04G23600, OMERI04G23610, OMERI04G23660, OMERI04G23670, OMERI04G23760, OMERI04G23770, OMERI04G23800, OMERI04G23810, OMERI04G23830,
OMERI04G23870, OMERI04G23900, OMERI04G23910, OMERI04G23940, OMERI04G24040, OMERI04G24060, OMERI04G24070, OMERI04G24100, OMERI04G24130, OMERI04G24180, OMERI04G24190, OMERI04G24220, OMERI04G24270, OMERI04G24310, OMERI04G24330, OMERI04G24440, OMERI04G24460, OMERI04G24470, OMERI04G24480, OMERI04G24520, OMERI04G24540, OMERI04G24550, OMERI04G24560, OMERI04G24650, OMERI04G24670,
OMERI04G24720, OMERI04G24730, OMERI04G24750, OMERI04G24760, OMERI04G24770, OMERI04G24780, OMERI04G24870, OMERI04G24910, OMERI04G24950, OMERI04G24980, OMERI04G25010, OMERI04G25020, OMERI04G25050, OMERI04G25180, OMERI04G25270, OMERI04G25290, OMERI04G25310, OMERI04G25340, OMERI04G25360, OMERI04G25380, OMERI04G25430, OMERI04G25470, OMERI04G25490, OMERI04G25500, OMERI04G25520,
OMERI04G25570, OMERI04G25640, OMERI04G25830, OMERI04G25850, OMERI04G25950, OMERI04G25970, OMERI04G26030, OMERI04G26050, OMERI04G26070, OMERI04G26080, OMERI04G26100, OMERI04G26130, OMERI04G26140, OMERI04G26150, OMERI04G26180, OMERI04G26190, OMERI04G26200, OMERI04G26210, OMERI04G26230, OMERI04G26260, OMERI05G00030, OMERI05G00040, OMERI05G00100, OMERI05G00130, OMERI05G00160,
OMERI05G00170, OMERI05G00220, OMERI05G00250, OMERI05G00290, OMERI05G00390, OMERI05G00400, OMERI05G00460, OMERI05G00490, OMERI05G00500, OMERI05G00510, OMERI05G00530, OMERI05G00540, OMERI05G00590, OMERI05G00640, OMERI05G00660, OMERI05G00750, OMERI05G00770, OMERI05G00790, OMERI05G00800, OMERI05G00810, OMERI05G00820, OMERI05G00830, OMERI05G00890, OMERI05G00920, OMERI05G00960,
OMERI05G00980, OMERI05G00990, OMERI05G01000, OMERI05G01060, OMERI05G01100, OMERI05G01150, OMERI05G01170, OMERI05G01200, OMERI05G01240, OMERI05G01250, OMERI05G01260, OMERI05G01270, OMERI05G01280, OMERI05G01290, OMERI05G01300, OMERI05G01320, OMERI05G01340, OMERI05G01350, OMERI05G01360, OMERI05G01370, OMERI05G01390, OMERI05G01420, OMERI05G01460, OMERI05G01480, OMERI05G01500,
OMERI05G01530, OMERI05G01610, OMERI05G01640, OMERI05G01670, OMERI05G01680, OMERI05G01730, OMERI05G01740, OMERI05G01770, OMERI05G01780, OMERI05G01800, OMERI05G01840, OMERI05G01860, OMERI05G01880, OMERI05G01900, OMERI05G01940, OMERI05G01950, OMERI05G01980, OMERI05G02020, OMERI05G02040, OMERI05G02050, OMERI05G02060, OMERI05G02170, OMERI05G02280, OMERI05G02310, OMERI05G02330,
OMERI05G02340, OMERI05G02350, OMERI05G02430, OMERI05G02510, OMERI05G02580, OMERI05G02590, OMERI05G02640, OMERI05G02650, OMERI05G02660, OMERI05G02710, OMERI05G02740, OMERI05G02750, OMERI05G02760, OMERI05G02790, OMERI05G02800, OMERI05G02810, OMERI05G02870, OMERI05G02920, OMERI05G02990, OMERI05G03000, OMERI05G03010, OMERI05G03020, OMERI05G03070, OMERI05G03080, OMERI05G03100,
OMERI05G03150, OMERI05G03160, OMERI05G03180, OMERI05G03190, OMERI05G03200, OMERI05G03220, OMERI05G03230, OMERI05G03290, OMERI05G03320, OMERI05G03350, OMERI05G03360, OMERI05G03390, OMERI05G03420, OMERI05G03480, OMERI05G03500, OMERI05G03520, OMERI05G03530, OMERI05G03550, OMERI05G03560, OMERI05G03570, OMERI05G03580, OMERI05G03590, OMERI05G03620, OMERI05G03640, OMERI05G03650,
OMERI05G03670, OMERI05G03680, OMERI05G03730, OMERI05G03790, OMERI05G03840, OMERI05G03850, OMERI05G03860, OMERI05G03870, OMERI05G03880, OMERI05G03900, OMERI05G03920, OMERI05G03930, OMERI05G03970, OMERI05G03980, OMERI05G03990, OMERI05G04020, OMERI05G04050, OMERI05G04080, OMERI05G04090, OMERI05G04220, OMERI05G04230, OMERI05G04240, OMERI05G04260, OMERI05G04370, OMERI05G04380,
OMERI05G04400, OMERI05G04420, OMERI05G04510, OMERI05G04520, OMERI05G04600, OMERI05G04650, OMERI05G04660, OMERI05G04700, OMERI05G04710, OMERI05G04750, OMERI05G04780, OMERI05G04790, OMERI05G04820, OMERI05G04830, OMERI05G04840, OMERI05G04850, OMERI05G04870, OMERI05G04880, OMERI05G04890, OMERI05G04950, OMERI05G04980, OMERI05G05010, OMERI05G05020, OMERI05G05030, OMERI05G05080,
OMERI05G05090, OMERI05G05120, OMERI05G05150, OMERI05G05160, OMERI05G05170, OMERI05G05180, OMERI05G05280, OMERI05G05330, OMERI05G05340, OMERI05G05350, OMERI05G05380, OMERI05G05390, OMERI05G05430, OMERI05G05440, OMERI05G05460, OMERI05G05470, OMERI05G05500, OMERI05G05510, OMERI05G05560, OMERI05G05580, OMERI05G05760, OMERI05G05810, OMERI05G05820, OMERI05G05830, OMERI05G05860,
OMERI05G05870, OMERI05G05950, OMERI05G05990, OMERI05G06020, OMERI05G06030, OMERI05G06060, OMERI05G06110, OMERI05G06150, OMERI05G06160, OMERI05G06200, OMERI05G06230, OMERI05G06240, OMERI05G06260, OMERI05G06370, OMERI05G06380, OMERI05G06440, OMERI05G06480, OMERI05G06490, OMERI05G06580, OMERI05G06620, OMERI05G06690, OMERI05G06700, OMERI05G06710, OMERI05G06770, OMERI05G06800,
OMERI05G06840, OMERI05G06880, OMERI05G06890, OMERI05G06900, OMERI05G06940, OMERI05G06950, OMERI05G06970, OMERI05G06980, OMERI05G07010, OMERI05G07080, OMERI05G07120, OMERI05G07140, OMERI05G07190, OMERI05G07300, OMERI05G07310, OMERI05G07320, OMERI05G07330, OMERI05G07340, OMERI05G07390, OMERI05G07420, OMERI05G07470, OMERI05G07490, OMERI05G07500, OMERI05G07540, OMERI05G07600,
OMERI05G07670, OMERI05G07690, OMERI05G07720, OMERI05G07750, OMERI05G07760, OMERI05G07770, OMERI05G07780, OMERI05G07840, OMERI05G07870, OMERI05G07890, OMERI05G07930, OMERI05G07960, OMERI05G07990, OMERI05G08010, OMERI05G08020, OMERI05G08060, OMERI05G08070, OMERI05G08090, OMERI05G08110, OMERI05G08120, OMERI05G08130, OMERI05G08150, OMERI05G08220, OMERI05G08290, OMERI05G08300,
OMERI05G08310, OMERI05G08330, OMERI05G08370, OMERI05G08380, OMERI05G08390, OMERI05G08420, OMERI05G08440, OMERI05G08460, OMERI05G08590, OMERI05G08680, OMERI05G08720, OMERI05G08810, OMERI05G08860, OMERI05G08890, OMERI05G08900, OMERI05G08920, OMERI05G09010, OMERI05G09030, OMERI05G09080, OMERI05G09110, OMERI05G09150, OMERI05G09170, OMERI05G09190, OMERI05G09200, OMERI05G09220,
OMERI05G09240, OMERI05G09260, OMERI05G09290, OMERI05G09300, OMERI05G09340, OMERI05G09350, OMERI05G09360, OMERI05G09370, OMERI05G09380, OMERI05G09390, OMERI05G09410, OMERI05G09440, OMERI05G09470, OMERI05G09480, OMERI05G09530, OMERI05G09590, OMERI05G09640, OMERI05G09660, OMERI05G09740, OMERI05G09840, OMERI05G09850, OMERI05G09860, OMERI05G09870, OMERI05G09890, OMERI05G09900
